A KEGG organism pathway
Organism: Thermoflexus hugenholtzii (Prokaryotes > Bacteria > Chloroflexota > Thermoflexus)
Genes are placed on KEGG's reference pathway by orthology. The organism may not use every step.
Only part of this genome's gene assignments is listed here.

Interactions and regulation (reference wiring, genes placed by orthology):
- Orthophosphate is linked to the complex of pstB + pstA + pstC (relation type not given).
- Orthophosphoric monoester is linked to phnE (relation type not given).
- Lipopolysaccharide is linked to KNN16_12820 [wzm] (relation type not given).
- L-Aspartate/L-Glutamate/L-Glutamine is linked to KNN16_14575 [peb1B] (relation type not given).
- Molybdate is linked to modA (relation type not given).
- Heme is linked to ccsA (relation type not given).
- L-Valine/L-Leucine/L-Isoleucine is linked to the complex of KNN16_07575 [livF] + KNN16_00200 [livM]/KNN16_07565 [livM] + KNN16_00210 [livK] group (KNN16_00210 [livK], KNN16_04760 [livK], KNN16_07755 [livK], KNN16_07780 [livK]) (relation type not given).
- D-Glucose/D-Mannose is linked to the complex of KNN16_03570 [gtsC] + KNN16_03565 [gtsB] (relation type not given).
- Adenosine/Inosine/Uridine is linked to KNN16_09110 [bmpA] (relation type not given).
- Zinc cation/Manganese/Fe2+ is linked to the complex of KNN16_00515 [troD] + KNN16_00500 [troA] (relation type not given).
- AI-2/D-Ribose/D-Xylose is linked to rbsB (relation type not given).
- Cobalt ion is linked to the complex of cbiQ + cbiM (relation type not given).
- Nickel is linked to the complex of cbiQ + cbiM (relation type not given).
- Biotin is linked to KNN16_03705 [bioY] (relation type not given).
- D-Rhamnose is linked to the complex of KNN16_02595 [rhaT] + KNN16_02600 [rhaP] + KNN16_02610 [rhaS] (relation type not given).
- Biotin is linked to KNN16_03705 [bioY] (relation type not given).

Genes:
- KNN16_07575: ABC transporter ATP-binding protein [K01996]
- KNN16_00200: branched-chain amino acid ABC transporter permease [K01998]
- KNN16_07565: branched-chain amino acid ABC transporter permease [K01998]
- KNN16_00210: amino acid ABC transporter substrate-binding protein [K01999]
- KNN16_04760: ABC transporter substrate-binding protein [K01999]
- KNN16_07755: ABC transporter substrate-binding protein [K01999]
- KNN16_07780: ABC transporter substrate-binding protein [K01999]
- cbiM (KNN16_09315): cobalt/nickel transport system permease protein [K02007]
- cbiQ (KNN16_09310): cobalt/nickel transport system permease protein [K02008]
- modA (KNN16_09930): molybdate transport system substrate-binding protein [K02020]
- pstB (KNN16_10355): phosphate transport system ATP-binding protein [K02036; EC 7.3.2.1]
- pstC (KNN16_10345): phosphate transport system permease protein [K02037]
- pstA (KNN16_10350): phosphate transport system permease protein [K02038]
- phnE (KNN16_09855): phosphonate transport system permease protein [K02042]
- phnE (KNN16_09860): phosphonate transport system permease protein [K02042]
- phnE (KNN16_14485): phosphonate transport system permease protein [K02042]
- ccsA (KNN16_01560): heme exporter protein C [K02195]
- KNN16_03705: biotin transporter BioY [K03523]
- rbsD (KNN16_12800): D-ribose pyranase [K06726; EC 5.4.99.62]
- KNN16_09110: BMP family ABC transporter substrate-binding protein [K07335]
- KNN16_12820: ABC transporter permease [K09690]
- KNN16_14575: amino acid ABC transporter permease [K10040]
- rbsB (KNN16_12790): ribose transport system substrate-binding protein [K10439]
- KNN16_02610: substrate-binding domain-containing protein [K10559]
- KNN16_02600: ABC transporter permease [K10560]
- KNN16_02595: sugar ABC transporter ATP-binding protein [K10562; EC 7.5.2.-]
- KNN16_00500: zinc ABC transporter substrate-binding protein [K11707]
- KNN16_00515: metal ABC transporter permease [K11709]
- KNN16_03565: sugar ABC transporter permease [K17316]
- KNN16_03570: carbohydrate ABC transporter permease [K17317]

The pathway described above: ABC transporters - Thermoflexus hugenholtzii
KEGG pathway thug02010
Class: Environmental Information Processing > Membrane transport
